One subsystem of AGORA2 Lachnoanaerobaculum orale DSM 24553, a genome-scale metabolic model of Lachnoanaerobaculum orale DSM 24553, version 2.01: 10 reactions and 10 genes.
Reactions are grouped by the subsystem they have in other AGORA2 strains.

1. Acetyl Coenzyme A C-Acetyltransferase, EC 2.3.1.9
   2 Acetyl-CoA <=> Acetoacetyl-CoA + Coenzyme A  (cytoplasm)
   Genes: Lachnoanaerobaculum_orale_DSM_24553__.RAST.CDS.281 or Lachnoanaerobaculum_orale_DSM_24553__.RAST.CDS.281

2. anthranilate synthase, EC 4.1.3.27
   chorismate + L-glutamine => anthranilate + L-glutamate + proton + Pyruvate  (cytoplasm)
   Genes: Lachnoanaerobaculum_orale_DSM_24553__.RAST.CDS.129 and Lachnoanaerobaculum_orale_DSM_24553__.RAST.CDS.130

3. anthranilate phosphoribosyltransferase, EC 2.4.2.18
   anthranilate + 5-Phospho-alpha-D-ribose 1-diphosphate => Diphosphate + N-(5-Phospho-D-ribosyl)anthranilate  (cytoplasm)
   Genes: Lachnoanaerobaculum_orale_DSM_24553__.RAST.CDS.128

4. phosphoribosylanthranilate isomerase, EC 5.3.1.24
   N-(5-Phospho-D-ribosyl)anthranilate <=> 1-(2-Carboxyphenylamino)-1-deoxy-D-ribulose 5-phosphate  (cytoplasm)
   Genes: Lachnoanaerobaculum_orale_DSM_24553__.RAST.CDS.126

5. indole-3-glycerol-phosphate synthase, EC 4.1.1.48
   1-(2-Carboxyphenylamino)-1-deoxy-D-ribulose 5-phosphate + proton => C-(3-Indolyl)-glycerol 3-phosphate + Carbon dioxide + Water  (cytoplasm)
   Genes: Lachnoanaerobaculum_orale_DSM_24553__.RAST.CDS.127

6. tryptophan synthase (indoleglycerol phosphate), EC 4.2.1.20
   C-(3-Indolyl)-glycerol 3-phosphate + L-serine => Glyceraldehyde 3-phosphate + Water + L-tryptophan  (cytoplasm)
   Genes: Lachnoanaerobaculum_orale_DSM_24553__.RAST.CDS.125 and (Lachnoanaerobaculum_orale_DSM_24553__.RAST.CDS.124 or Lachnoanaerobaculum_orale_DSM_24553__.RAST.CDS.220)

7. (1S,2R)-1-C-(indol-3-yl)glycerol 3-phosphate, EC 4.2.1.20
   C-(3-Indolyl)-glycerol 3-phosphate <=> Glyceraldehyde 3-phosphate + Indole  (cytoplasm)
   Genes: (Lachnoanaerobaculum_orale_DSM_24553__.RAST.CDS.220 or Lachnoanaerobaculum_orale_DSM_24553__.RAST.CDS.124) and Lachnoanaerobaculum_orale_DSM_24553__.RAST.CDS.125

8. tryptophan synthase (indole), EC 4.2.1.122, 4.2.1.20
   Indole + L-serine => Water + L-tryptophan  (cytoplasm)
   Genes: Lachnoanaerobaculum_orale_DSM_24553__.RAST.CDS.125 and (Lachnoanaerobaculum_orale_DSM_24553__.RAST.CDS.124 or Lachnoanaerobaculum_orale_DSM_24553__.RAST.CDS.220)

9. Tryptophanase (L-tryptophan) irreversible
   Water + L-tryptophan => Indole + Ammonium + Pyruvate  (cytoplasm)
   Genes: Lachnoanaerobaculum_orale_DSM_24553__.RAST.CDS.2505

10. anthranilate synthase 2, EC 4.1.3.27
   chorismate + Ammonium => anthranilate + Water + proton + Pyruvate  (cytoplasm)
   Genes: Lachnoanaerobaculum_orale_DSM_24553__.RAST.CDS.129 and Lachnoanaerobaculum_orale_DSM_24553__.RAST.CDS.130

Genes: Lachnoanaerobaculum_orale_DSM_24553__.RAST.CDS.281, Lachnoanaerobaculum_orale_DSM_24553__.RAST.CDS.128, Lachnoanaerobaculum_orale_DSM_24553__.RAST.CDS.129, Lachnoanaerobaculum_orale_DSM_24553__.RAST.CDS.130, Lachnoanaerobaculum_orale_DSM_24553__.RAST.CDS.127, Lachnoanaerobaculum_orale_DSM_24553__.RAST.CDS.126, Lachnoanaerobaculum_orale_DSM_24553__.RAST.CDS.2505, Lachnoanaerobaculum_orale_DSM_24553__.RAST.CDS.125, Lachnoanaerobaculum_orale_DSM_24553__.RAST.CDS.124, Lachnoanaerobaculum_orale_DSM_24553__.RAST.CDS.220

Subsystem: Tryptophan metabolism